SRR22360831_bin.6 (ParkinsonLab/Chicken_microbiome): adenine salvage
Organism: Candidatus Gallimonas intestinigallinarum
10 reactions and 2 genes.

1. Adenine aminohydrolase, EC 3.5.4.2
   H2O + H+ + Adenine -> NH3 + HYXN  (cytosol)
   Genes: k141_68520_6766_5069
   KEGG R01244; MetaNetX MNXR95443

2. IMP:diphosphate phospho-D-ribosyltransferase, EC 2.4.2.8
   PRPP + HYXN -> H+ + PPi + IMP  (cytosol)
   Genes: k141_65969_8788_8252
   KEGG R01132; MetaNetX MNXR100752

3. AMP:diphosphate phospho-D-ribosyltransferase, EC 2.4.2.8
   PRPP + Adenine -> H+ + AMP + PPi  (cytosol)
   Genes: k141_65969_8788_8252
   KEGG R00190; MetaNetX MNXR95482

4. GMP:diphosphate 5-phospho-alpha-D-ribosyltransferase, EC 2.4.2.8
   PRPP + Guanine -> H+ + PPi + GMP  (cytosol)
   Genes: k141_65969_8788_8252
   KEGG R01229; MetaNetX MNXR100409

5. XMP:pyrophosphate phosphoribosyltransferase, EC 2.4.2.8
   PRPP + XAN -> H+ + PPi + XMP  (cytosol)
   Genes: k141_65969_8788_8252
   KEGG R02142; MetaNetX MNXR105243

6. 1-(5'-Phosphoribosyl)-5-amino-4-imidazolecarboxamide:pyrophosphate phosphoribosyltransferase, EC 2.4.2.7
   PRPP + 5-Amino-4-imidazolecarboxyamide -> H+ + PPi + AICAR  (cytosol)
   KEGG R04378; MetaNetX MNXR95483

7. adenine phosphoribosyltransferase, EC 2.4.2.7
   H+ + PPi + AICAR <-> PRPP + C04051  (cytosol)
   KEGG R04378; MetaNetX MNXR95483

8. 6-thioinosine 5'-monophosphate:diphosphate phospho-D-ribosyltransferase, EC 2.4.2.8
   PRPP + Mercaptopurine <-> PPi + 6-Thioinosine 5'-monophosphate  (cytosol)
   Genes: k141_65969_8788_8252
   KEGG R08237; MetaNetX MNXR95099

9. 6-methylthiopurine 5'-monophosphate ribonucleotide:diphosphate phospho-D-ribosyltransferase, EC 2.4.2.8
   PRPP + 6-Methylmercaptopurine -> PPi + 6-Methylthioinosine-5'-monophosphate  (cytosol)
   Genes: k141_65969_8788_8252
   KEGG R08238; MetaNetX MNXR111796

10. 6-thioguanosine monophosphate:diphosphate phospho-D-ribosyltransferase, EC 2.4.2.8
   PRPP + Thioguanine <-> PPi + 6-Thioguanosine monophosphate  (cytosol)
   Genes: k141_65969_8788_8252
   KEGG R08245; MetaNetX MNXR104799

Genes: k141_65969_8788_8252, k141_68520_6766_5069